A KEGG organism pathway
Organism: Niabella ginsenosidivorans (Prokaryotes > Bacteria > Bacteroidota > Niabella)
Genes are placed on KEGG's reference pathway by orthology. The organism may not use every step.

[Reactions]
Acetyl-CoA <=> Acetoacetyl-CoA. 2 Acetyl-CoA <=> CoA + Acetoacetyl-CoA (R00238, EC 2.3.1.9). Catalysed by acetyl-CoA C-acetyltransferase: A8C56_08680.
Succinate semialdehyde => Succinate. Succinate semialdehyde + NAD+ + H2O <=> Succinate + NADH + H+ (R00713, EC 1.2.1.16). Catalysed by succinate-semialdehyde dehydrogenase / glutarate-semialdehyde dehydrogenase: A8C56_05575.
Succinate semialdehyde => Succinate. Succinate semialdehyde + NADP+ + H2O <=> Succinate + NADPH + H+ (R00714, EC 1.2.1.16, 1.2.1.79). Catalysed by succinate-semialdehyde dehydrogenase / glutarate-semialdehyde dehydrogenase: A8C56_05575.
Acetoacetate <=> Acetoacetyl-CoA. Succinyl-CoA + Acetoacetate <=> Succinate + Acetoacetyl-CoA (R00410, EC 2.8.3.5). Catalysed by 3-oxoacid CoA-transferase subunit A: A8C56_03795; 3-oxoacid CoA-transferase subunit B: A8C56_03785.
Succinate <=> Fumarate. Quinone + Succinate <=> Hydroquinone + Fumarate (R02164, EC 1.3.5.1). Catalysed by succinate dehydrogenase flavoprotein subunit: sdhA (A8C56_16825); succinate dehydrogenase iron-sulfur subunit: A8C56_16835; succinate dehydrogenase cytochrome b subunit: A8C56_16820.
Pyruvate => (S)-2-Acetolactate. (S)-2-Acetolactate + CO2 <=> 2 Pyruvate (R00226, EC 2.2.1.6). Catalysed by acetolactate synthase I/II/III large subunit: A8C56_02045; acetolactate synthase I/III small subunit: A8C56_02025.
Pyruvate => Acetyl-CoA. 2 Reduced ferredoxin + Acetyl-CoA + CO2 + 2 H+ <=> 2 Oxidized ferredoxin + Pyruvate + CoA (R01196, EC 1.2.7.11). Catalysed by 2-oxoglutarate/2-oxoacid ferredoxin oxidoreductase subunit alpha: A8C56_00045; 2-oxoglutarate/2-oxoacid ferredoxin oxidoreductase subunit beta: A8C56_23450.
Crotonoyl-CoA <=> (S)-3-Hydroxybutanoyl-CoA. (S)-3-Hydroxybutanoyl-CoA <=> Crotonoyl-CoA + H2O (R03026, EC 4.2.1.150). Catalysed by short-chain-enoyl-CoA hydratase: A8C56_19860.
(S)-3-Hydroxybutanoyl-CoA <=> Acetoacetyl-CoA. (S)-3-Hydroxybutanoyl-CoA + NAD+ <=> Acetoacetyl-CoA + NADH + H+ (R01975, EC 1.1.1.35). Catalysed by 3-hydroxyacyl-CoA dehydrogenase: A8C56_16445.
(S)-3-Hydroxybutanoyl-CoA <=> Acetoacetyl-CoA. (S)-3-Hydroxybutanoyl-CoA + NADP+ <=> Acetoacetyl-CoA + NADPH + H+ (R01976, EC 1.1.1.157). Catalysed by 3-hydroxybutyryl-CoA dehydrogenase: A8C56_16925.

This pathway is Butanoate metabolism - Niabella ginsenosidivorans.
KEGG pathway nia00650
Class: Metabolism > Carbohydrate metabolism
